NAD biosynthesis in Pelistega ratti NLN63

Genome GCF_009833965.1 (Betaproteobacteria); 4 of 9 orthologous groups present.

- PncB, Nicotinate phosphoribosyltransferase (COG1488; EC 6.3.4.21): F9B76_RS08990 (WP_159992179.1, 391 aa)
- NadD, Nicotinate mononucleotide adenylyltransferase (COG1057; EC 2.7.7.18): F9B76_RS09820 (WP_243140643.1, 195 aa)
- NadE, NAD+ synthase (COG0171; EC 6.3.1.5): F9B76_RS01635 (WP_159990517.1, 555 aa)
- PncC, Nicotinamide mononucleotide deamidase (COG1546; EC 3.5.1.42): F9B76_RS04945 (WP_159991111.1, 177 aa)
Not found in this genome: NadB (COG0029), NadA (COG0379), NadC (COG0157), NadR (COG1056), NadR3 (COG3172)
